A KEGG organism pathway
Organism: Phyllobacterium pellucidum (Prokaryotes > Bacteria > Alphaproteobacteria > Phyllobacterium)
Derived from the reference map by orthology, which does not show that the pathway is active here.
Only part of this genome's gene assignments is listed here.

## Reaction sequence 1 (genes listed for only part of it)
1) Acetyl-CoA => Pyruvate. Reaction R01196 or R10866.
2) Pyruvate => Phosphoenolpyruvate. ATP + Pyruvate + Orthophosphate <=> AMP + Phosphoenolpyruvate + Diphosphate (R00206, EC 2.7.9.1). Catalysed by pyruvate, orthophosphate dikinase: ppdK (LLE51_007425).
3) Phosphoenolpyruvate => Oxaloacetate. Reaction R00345.
  Alternative to steps 2-3: Pyruvate => Oxaloacetate. ATP + Pyruvate + HCO3- <=> ADP + Orthophosphate + Oxaloacetate (R00344, EC 6.4.1.1). Catalysed by pyruvate carboxylase: pyc (LLE51_001440).
4) Oxaloacetate => (S)-Malate. (S)-Malate + NAD+ <=> Oxaloacetate + NADH + H+ (R00342, EC 1.1.1.37). Catalysed by malate dehydrogenase: mdh (LLE51_002265).
5) (S)-Malate <=> Fumarate. (S)-Malate <=> Fumarate + H2O (R01082, EC 4.2.1.2). Catalysed by fumarate hydratase, class II: fumC (LLE51_006475).
6) Fumarate <=> Succinate. Quinone + Succinate <=> Hydroquinone + Fumarate (R02164, EC 1.3.5.1). Catalysed by succinate dehydrogenase flavoprotein subunit: sdhA (LLE51_002150); succinate dehydrogenase iron-sulfur subunit: LLE51_002145; succinate dehydrogenase membrane anchor subunit: sdhD (LLE51_002155).
7) Succinate => Succinyl-CoA. ATP + Succinate + CoA <=> ADP + Orthophosphate + Succinyl-CoA (R00405, EC 6.2.1.5). Catalysed by succinyl-CoA synthetase alpha subunit: sucD (LLE51_002255); succinyl-CoA synthetase beta subunit: sucC (LLE51_002260).
8) Succinyl-CoA => 2-Oxoglutarate. Reaction R01197.
9) 2-Oxoglutarate => Isocitrate. Reaction R00267.
10) Isocitrate => cis-Aconitate. Isocitrate <=> cis-Aconitate + H2O (R01900, EC 4.2.1.3). Catalysed by aconitate hydratase A / 2-methylisocitrate dehydratase: acnA (LLE51_002325).
11) cis-Aconitate => Citrate. Citrate <=> cis-Aconitate + H2O (R01325, EC 4.2.1.3). Catalysed by aconitate hydratase A / 2-methylisocitrate dehydratase: acnA.
12) Citrate => (3S)-Citryl-CoA. Reaction R01322.
13) (3S)-Citryl-CoA => Oxaloacetate + Acetyl-CoA. Reaction R00354.

## Further reactions
  Acetyl-CoA => Malonyl-CoA. ATP + Acetyl-CoA + HCO3- <=> ADP + Orthophosphate + Malonyl-CoA (R00742, EC 6.4.1.2). Catalysed by acetyl-CoA carboxylase, biotin carboxylase subunit: accC (LLE51_012120); acetyl-CoA carboxylase carboxyl transferase subunit beta: accD (LLE51_002745); acetyl-CoA carboxylase biotin carboxyl carrier protein: accB (LLE51_012115).
  Formate + Tetrahydrofolate => 10-Formyltetrahydrofolate. Tetrahydrofolate + Formate + ATP <=> ADP + Orthophosphate + 10-Formyltetrahydrofolate (R00943, EC 6.3.4.3). Catalysed by formate--tetrahydrofolate ligase: LLE51_015805.
  10-Formyltetrahydrofolate => 5,10-Methenyltetrahydrofolate. 5,10-Methenyltetrahydrofolate + H2O <=> 10-Formyltetrahydrofolate + H+ (R01655, EC 3.5.4.9). Catalysed by methylenetetrahydrofolate dehydrogenase (NADP+) / methenyltetrahydrofolate cyclohydrolase: folD (LLE51_006145).
  5,10-Methenyltetrahydrofolate => 5,10-Methylenetetrahydrofolate. 5,10-Methylenetetrahydrofolate + NADP+ <=> 5,10-Methenyltetrahydrofolate + NADPH (R01220, EC 1.5.1.5). Catalysed by methylenetetrahydrofolate dehydrogenase (NADP+) / methenyltetrahydrofolate cyclohydrolase: folD.
  Acetate => Acetyl-CoA. ATP + Acetate + CoA <=> AMP + Diphosphate + Acetyl-CoA (R00235, EC 6.2.1.1). Catalysed by acetyl-CoA synthetase: acs (LLE51_001810).

The pathway described above: Carbon fixation pathways in prokaryotes - Phyllobacterium pellucidum
KEGG pathway pped00720
Class: Metabolism > Energy metabolism
